Agmatine biosynthesis in Pseudomonas fulva 12-X

Class: Amine and polyamine biosynthesis. Proteins placed by automatic annotation (unreviewed entries).

Sub-pathway: agmatine from L-arginine
Step 1 of 1: arginine decarboxylase (EC 4.1.1.19). Genes: speA (Psefu_4004, F6AJ06)
  L-arginine + H(+) = agmatine + CO2 [RHEA:17641]
